SIN3A: predicted functional interactions
Reactome functional interaction network. Organism: Homo sapiens.

SIN3A has a predicted functional interaction (classifier score) with ACTL6A (0.96), ARID1A (0.96), ARID4A (0.96), BRMS1 (0.96), BRMS1L (0.96), BRPF3 (0.89), CHD3 (0.92), CHD4 (0.94), COPS5 (0.89), CSNK2A1 (0.92), CTCF (0.90), DACH1 (0.94), DDB1 (0.88), E2F4 (0.89), EED (0.89), EPAS1 (0.91), ETV6 (0.91), EZH2 (0.89), FOXK1 (0.93), FOXK2 (0.96), FOXP3 (0.91), GATA6 (0.92), GATAD2A (0.93), GATAD2B (0.95), H1-3 (0.90), H2AX (0.89), H2AZ1 (0.93), HBP1 (0.89), HDAC4 (0.93), HDAC5 (0.93), HDAC9 (0.89), HMG20B (0.88), HSP90AA1 (0.93), HSPA1A (0.89), HSPA8 (0.93), IKZF1 (0.95), ING1 (0.97), ING2 (0.97), KDM1A (0.94), KDM5B (0.89), KHDRBS1 (0.89), KLF11 (0.91), KLF16 (0.89), KMT2E (0.95), MACROH2A1 (0.90), MAGEE1 (0.89), MBD2 (0.95), MBD3 (0.95), MBD3L1 (0.89), MNT (0.95), MORF4L1 (0.91), MORF4L2 (0.89), MTA1 (0.89), MTA2 (0.93), MTA3 (0.89), MXI1 (0.94), NANOG (0.91), NCOR2 (0.96), NONO (0.89), NSD2 (0.89), PARP1 (0.88), PFDN5 (0.89), PHF12 (0.93), PIAS1 (0.90), PTEN (0.89), RAN (0.89), RCOR1 (0.93), SAP25 (0.93), SATB1 (0.91), SEPTIN11 (0.89), SFPQ (0.93), SMARCA1 (0.95), SMARCA2 (0.90), SMARCA4 (0.96), SMARCAD1 (0.92), SMARCB1 (0.88), SMARCC1 (0.91), SMARCC2 (0.95), SNAI1 (0.88), SOX2 (0.94), SPI1 (0.91), SREBF1 (0.91), SUZ12 (0.95), TADA2A (0.93), TAF1 (0.90), TAF9 (0.92), TAL1 (0.94), TET1 (0.94), TGIF2 (0.89), TGIF2LX (0.89), YEATS4 (0.88), ZBTB7A (0.89).